Protein biosynthesis > organelle machinery > plastidial ribosome > plastidial ribosome-associated proteins > ribosome biogenesis factor (PAC)
Zea mays, MapMan bin assignment (PLAZA 5.0)

Identifier: 17.7.2.3.2
Parent bin: Protein biosynthesis > organelle machinery > plastidial ribosome > plastidial ribosome-associated proteins

Genes assigned to this bin (1):
- LOC100283570 (PAC)
